EMBL GEMs Sphingobium faniae CGMCC 1 7749: Oxidative Phosphorylation
Organism: Sphingobium faniae CGMCC 1 7749
19 reactions and 27 genes.
The model file names no subsystems; reactions are grouped by the subsystem or pathway that their identifiers have in BiGG, VMH, KEGG or MetaCyc, so a group may be only a fragment of its pathway.

reaction | equation | compartment | EC | gene rule | PMID
Calcium transport via ABC system | ATP [cytosol] + H2O [cytosol] + Calcium [extracellular space] -> ADP [cytosol] + Calcium [cytosol] + H+ [cytosol] + Phosphate [cytosol] | several | 3.6.3.8 | WP_092958564.1 | -
Cytochrome oxidase bd (ubiquinol-8: 2 protons) (periplasm) | 2 H+ [cytosol] + 0.5 O2 [cytosol] + Ubiquinol-8 [cytosol] -> H2O [cytosol] + Ubiquinone-8 [cytosol] + 2 H+ [periplasm] | several | - | WP_092954989.1 and WP_092954992.1 | -
Formate dehydrogenase (quinone-8: 2 protons) | Formate [cytosol] + 3 H+ [cytosol] + Ubiquinone-8 [cytosol] -> CO2 [cytosol] + Ubiquinol-8 [cytosol] + 2 H+ [extracellular space] | several | 1.2.2.1 | WP_092958252.1 | -
Glycerol-3-phosphate dehydrogenase (ubiquinone-8) | Glycerol 3-phosphate + Ubiquinone-8 -> Dihydroxyacetone phosphate + Ubiquinol-8 | cytosol | - | WP_092953220.1 | -
Glucose dehydrogenase (ubiquinone-8 as acceptor) | Ubiquinone-8 [cytosol] + D-Glucose [extracellular space] + H2O [extracellular space] -> Ubiquinol-8 [cytosol] + D-Gluconate [extracellular space] + H+ [extracellular space] | several | - | WP_092951243.1 | -
Glucose dehydrogenase (ubiquinone-8 as acceptor) (periplasm) | Ubiquinone-8 [cytosol] + D-Glucose [periplasm] + H2O [periplasm] -> Ubiquinol-8 [cytosol] + D-Gluconate [periplasm] + H+ [periplasm] | several | - | WP_092950953.1 or WP_092951243.1 or WP_092951663.1 or WP_092957649.1 | -
L-Lactate dehydrogenase (ubiquinone) | L-Lactate + Ubiquinone-8 -> Pyruvate + Ubiquinol-8 | cytosol | 1.1.2.3 | WP_092950707.1 or WP_092957317.1 | -
L-Lactate dehydrogenase (menaquinone) | L-Lactate + Menaquinone 8 -> Menaquinol 8 + Pyruvate | cytosol | 1.1.2.3 | WP_092950707.1 or WP_092957317.1 | -
NADH dehydrogenase (menaquinone-8 & 0 protons) | H+ + Menaquinone 8 + NADH -> Menaquinol 8 + NAD+ | cytosol | - | WP_092951730.1 | -
NADPH Quinone Reductase (Ubiquinone-8) | H+ + NADPH + Ubiquinone-8 -> NADP+ + Ubiquinol-8 | cytosol | - | WP_092954328.1 or WP_092960072.1 | -
NADPH Quinone Reductase (Menaquinone-8) | H+ + Menaquinone 8 + NADPH -> Menaquinol 8 + NADP+ | cytosol | - | WP_092951730.1 | -
NAD transhydrogenase | NAD+ + NADPH -> NADH + NADP+ | cytosol | 1.6.1.3 | WP_092951455.1 and WP_092951648.1 | -
Nitrite Reductase (NADH) | 5 H+ + 3 NADH + Nitrite -> 2 H2O + 3 NAD+ + Ammonium | cytosol | 1.7.1.4 | WP_092951101.1 and WP_092951103.1 | -
QRr | H+ + NADPH + Ubiquinone -> NADP+ + Ubiquinol | cytosol | - | WP_092950971.1 | -
NAD(P) transhydrogenase | NADH [cytosol] + NADP+ [cytosol] + 2 H+ [extracellular space] -> 2 H+ [cytosol] + NAD+ [cytosol] + NADPH [cytosol] | several | 1.6.1.1 | WP_092951455.1 and WP_092951648.1 | -
NAD(P) transhydrogenase (periplasm) | NADH [cytosol] + NADP+ [cytosol] + 2 H+ [periplasm] -> 2 H+ [cytosol] + NAD+ [cytosol] + NADPH [cytosol] | several | 1.6.1.1 | WP_092951455.1 and WP_092951648.1 | -
Thioredoxin reductase (NADPH) | H+ + NADPH + Oxidized thioredoxin -> NADP+ + Reduced thioredoxin | cytosol | 1.8.1.9 | WP_092951471.1 or WP_092951679.1 or WP_092952188.1 or (WP_092951679.1 and WP_092951948.1) or (WP_092951679.1 and WP_092952188.1) | -
CYO1a | 2 H+ [cytosol] + 2 Ferricytochrome c [cytosol] + Ubiquinol [cytosol] -> 2 H+ [extracellular space] + 2 Ferrocytochrome c C42H53FeN8O6S2 [cytosol] + Ubiquinone [cytosol] | several | - | - | -
CYO1b | 0.5 O2 + 2 Ferrocytochrome c C42H53FeN8O6S2 -> H2O + 2 Ferricytochrome c | cytosol | - | WP_092956202.1 and WP_092956205.1 and WP_092956208.1 and WP_092956365.1 | -